A KEGG organism pathway
Organism: Actinospongiicola halichondriae (Prokaryotes > Bacteria > Actinomycetota > Actinospongiicola)
Derived from the reference map by orthology, which does not show that the pathway is active here.
Only part of this genome's gene assignments is listed here.

[Reactions]
  Propanoyl-CoA => (S)-Methylmalonyl-CoA. ATP + Propanoyl-CoA + HCO3- <=> ADP + Orthophosphate + (S)-Methylmalonyl-CoA (R01859, EC 6.4.1.3). Catalysed by acetyl-CoA/propionyl-CoA/long-chain acyl-CoA carboxylase, biotin carboxylase, biotin carboxyl carrier protein: AB8619_12620.
  (R)-Methylmalonyl-CoA <=> Succinyl-CoA (R00833, EC 5.4.99.2). Catalysed by methylmalonyl-CoA mutase: scpA (AB8619_12685); methylmalonyl-CoA mutase, C-terminal domain: AB8619_07565.
  Propanoyl-CoA <=> Propionyladenylate. Propionyladenylate + CoA <=> AMP + Propanoyl-CoA (R00926, EC 6.2.1.1). Catalysed by acetyl-CoA synthetase: acs (AB8619_16335).
  Propionyladenylate <=> Propanoate. ATP + Propanoate <=> Diphosphate + Propionyladenylate (R01354, EC 6.2.1.1). Catalysed by acetyl-CoA synthetase: acs.
  Enzyme N6-(S-propyldihydrolipoyl)lysine => Enzyme N6-(dihydrolipoyl)lysine + Propanoyl-CoA. Propanoyl-CoA + Enzyme N6-(dihydrolipoyl)lysine <=> CoA + Enzyme N6-(S-propyldihydrolipoyl)lysine (R10998, EC 2.3.1.168). Catalysed by 2-oxoisovalerate dehydrogenase E2 component (dihydrolipoyl transacylase): sucB (AB8619_12895).
  Enzyme N6-(dihydrolipoyl)lysine => Enzyme N6-(lipoyl)lysine. Enzyme N6-(dihydrolipoyl)lysine + NAD+ <=> Enzyme N6-(lipoyl)lysine + NADH + H+ (R07618, EC 1.8.1.4). Catalysed by dihydrolipoyl dehydrogenase: lpdA (AB8619_12900).
  Acetyl-CoA => Malonyl-CoA. ATP + Acetyl-CoA + HCO3- <=> ADP + Orthophosphate + Malonyl-CoA (R00742, EC 6.4.1.2). Catalysed by acetyl-CoA/propionyl-CoA/long-chain acyl-CoA carboxylase, biotin carboxylase, biotin carboxyl carrier protein: AB8619_12620.
  Succinate <=> Succinyl-CoA. ATP + Succinate + CoA <=> ADP + Orthophosphate + Succinyl-CoA (R00405, EC 6.2.1.5). Catalysed by succinyl-CoA synthetase alpha subunit: sucD (AB8619_15740); succinyl-CoA synthetase beta subunit: sucC (AB8619_15745).

Name of this pathway: Propanoate metabolism - Actinospongiicola halichondriae
KEGG pathway ahai00640
Class: Metabolism > Carbohydrate metabolism
